EMBL GEMs Desulfovibrio hydrothermalis AM13 DSM 14728: Histidine metabolism
Organism: Desulfovibrio hydrothermalis AM13 DSM 14728
10 reactions and 10 genes.
The model file names no subsystems; reactions are grouped by the subsystem or pathway that their identifiers have in BiGG, VMH, KEGG or MetaCyc, so a group may be only a fragment of its pathway.

1. Allantoate amidinohydrolase  reversible, EC 3.5.3.4
   Allantoate + H2O ⇌ (-)-Ureidoglycolate + Urea  (cytosol)
   Genes: WP_015336949.1

2. Histidinol-phosphatase, EC 3.1.3.15
   H2O + L-Histidinol phosphate → L-Histidinol + Phosphate  (cytosol)
   Genes: WP_015334709.1 or WP_015337187.1

3. Histidinol dehydrogenase, EC 1.1.1.23
   H2O + L-Histidinol + 2 NAD+ → 3 H+ + L-Histidine + 2 NADH  (cytosol)
   Genes: WP_015337097.1

4. Phosphoribosylpyrophosphate synthetase, EC 2.7.6.1
   ATP + Alpha-D-Ribose 5-phosphate ⇌ AMP + H+ + 5-Phospho-alpha-D-ribose 1-diphosphate  (cytosol)
   Genes: WP_015337998.1

5. ATP phosphoribosyltransferase, EC 2.4.2.17
   ATP + 5-Phospho-alpha-D-ribose 1-diphosphate → Diphosphate + 1-(5-Phosphoribosyl)-ATP  (cytosol)
   Genes: WP_015335663.1

6. Phosphoribosyl-ATP pyrophosphatase, EC 3.6.1.31
   H2O + 1-(5-Phosphoribosyl)-ATP → H+ + Diphosphate + 1-(5-Phosphoribosyl)-AMP  (cytosol)
   Genes: WP_015335662.1

7. Phosphoribosyl-AMP cyclohydrolase, EC 3.5.4.19
   H2O + 1-(5-Phosphoribosyl)-AMP → 1-(5-Phosphoribosyl)-5-[(5-phosphoribosylamino)methylideneamino]imidazole-4-carboxamide  (cytosol)
   Genes: WP_015335662.1

8. 1-(5-phosphoribosyl)-5-[(5-phosphoribosylamino)methylideneamino)imidazole-4-carboxamide isomerase, EC 5.3.1.16
   1-(5-Phosphoribosyl)-5-[(5-phosphoribosylamino)methylideneamino]imidazole-4-carboxamide ⇌ 5-[(5-phospho-1-deoxyribulos-1-ylamino)methylideneamino]-1-(5-phosphoribosyl)imidazole-4-carboxamide  (cytosol)
   Genes: WP_015334711.1

9. Imidazole-glycerol-3-phosphate synthase, EC 4.1.3.-
   L-Glutamine + 5-[(5-phospho-1-deoxyribulos-1-ylamino)methylideneamino]-1-(5-phosphoribosyl)imidazole-4-carboxamide → 5-Amino-1-(5-Phospho-D-ribosyl)imidazole-4-carboxamide + D-erythro-1-(Imidazol-4-yl)glycerol 3-phosphate + L-Glutamate + H+  (cytosol)
   Genes: WP_015337503.1 or (WP_015337503.1 and WP_015337504.1)

10. Imidazoleglycerol-phosphate dehydratase, EC 4.2.1.19
   D-erythro-1-(Imidazol-4-yl)glycerol 3-phosphate → H2O + 3-(Imidazol-4-yl)-2-oxopropyl phosphate  (cytosol)
   Genes: WP_015334709.1